Nitrate reduction (assimilation) in Rhizophagus irregularis DAOM 181602=DAOM 197198

Class: Nitrogen metabolism. Proteins placed by automatic annotation (unreviewed entries).

Member: nitrite reductase [NAD(P)H] (EC 1.7.1.4); nitrite reductase (NADH) (EC 1.7.1.15). Genes: GLOIN_2v1603286 (U9T330), GLOIN_2v1559391 (U9TRI4)
  NH4(+) + 3 NAD(+) + 2 H2O = nitrite + 3 NADH + 5 H(+) [RHEA:24628]
  NH4(+) + 3 NADP(+) + 2 H2O = nitrite + 3 NADPH + 5 H(+) [RHEA:24632]
